A KEGG organism pathway
Organism: Corynebacterium occultum (Prokaryotes > Bacteria > Actinomycetota > Corynebacterium)
Projected from a reference pathway through KEGG orthologs, so not all of it need apply to this organism.

## Reactions
Benzoyl phosphate => Benzoate. Benzoyl phosphate + H2O <=> Benzoate + Orthophosphate (R01421, EC 3.6.1.7). Catalysed by acylphosphatase: acyP (COCCU_09040).
4-Hydroxyphenylglyoxylate => 4-Hydroxybenzaldehyde. 4-Hydroxyphenylglyoxylate <=> 4-Hydroxybenzaldehyde + CO2 (R02672, EC 4.1.1.7). Catalysed by benzoylformate decarboxylase: mdlC (COCCU_14515).
alpha-Oxo-benzeneacetic acid => Benzaldehyde. alpha-Oxo-benzeneacetic acid <=> Benzaldehyde + CO2 (R01764, EC 4.1.1.7). Catalysed by benzoylformate decarboxylase: mdlC.
Phenol => Catechol. Phenol + Oxygen + NADPH + H+ <=> Catechol + NADP+ + H2O (R00815, EC 1.14.13.7). Catalysed by phenol 2-monooxygenase (NADPH): pcpB2 (COCCU_13950).
Benzamide => Benzoate. Benzamide + H2O <=> Benzoate + Ammonia (R05590, EC 3.5.1.4). Catalysed by amidase: aam1 (COCCU_07275).

Name of this pathway: Aminobenzoate degradation - Corynebacterium occultum
KEGG pathway cok00627
Class: Metabolism > Xenobiotics biodegradation and metabolism
